Organism: Prosthecochloris aestuarii DSM 271, genome GCF_000020625.1 (Chlorobiota); 21 of 21 orthologous groups of one pathway present.

- RpsA, Ribosomal protein S1 (COG0539): PAES_RS08955 (WP_012506340.1, 588 aa)
- RpsB, Ribosomal protein S2 (COG0052): PAES_RS09035 (WP_041702560.1, 248 aa)
- RpsC, Ribosomal protein S3 (COG0092): PAES_RS10265 (WP_012506600.1, 251 aa)
- RpsD, Ribosomal protein S4 or related protein (COG0522): PAES_RS10165 (WP_012506581.1, 203 aa)
- RpsE, Ribosomal protein S5 (COG0098): PAES_RS10205 (WP_012506589.1, 172 aa)
- RpsF, Ribosomal protein S6 (COG0360): PAES_RS00795 (WP_041702354.1, 131 aa)
- RpsG, Ribosomal protein S7 (COG0049): PAES_RS10315 (WP_012506610.1, 155 aa)
- RpsH, Ribosomal protein S8 (COG0096): PAES_RS10220 (WP_012506592.1, 131 aa)
- RpsI, Ribosomal protein S9 (COG0103): PAES_RS09040 (WP_041702561.1, 129 aa)
- RpsJ, Ribosomal protein S10 (COG0051): PAES_RS10300 (WP_012506607.1, 103 aa)
- RpsK, Ribosomal protein S11 (COG0100): PAES_RS10170 (WP_012506582.1, 127 aa)
- RpsL, Ribosomal protein S12 (COG0048): PAES_RS10320 (WP_012506611.1, 128 aa)
- RpsM, Ribosomal protein S13 (COG0099): PAES_RS10175 (WP_012506583.1, 125 aa)
- RpsN, Ribosomal protein S14 (COG0199): PAES_RS10225 (WP_012506593.1, 89 aa)
- RpsO, Ribosomal protein S15P/S13E (COG0184): PAES_RS01865 (WP_012504965.1, 89 aa)
- RpsP, Ribosomal protein S16 (COG0228): PAES_RS05100 (WP_012505591.1, 135 aa)
- RpsQ, Ribosomal protein S17 (COG0186): PAES_RS10250 (WP_041702599.1, 89 aa)
- RpsR, Ribosomal protein S18 (COG0238): PAES_RS00805 (WP_041702067.1, 87 aa)
- RpsS, Ribosomal protein S19 (COG0185): PAES_RS10275 (WP_012506602.1, 98 aa)
- RpsT, Ribosomal protein S20 (COG0268): PAES_RS01950 (WP_012504982.1, 91 aa)
- RpsU, Ribosomal protein S21 (COG0828): PAES_RS09695 (WP_012506488.1, 65 aa)

Pathway or system: Ribosome 30S subunit.
